EMBL GEMs Caulobacter segnis ATCC 21756: Membrane Metabolism
Organism: Caulobacter segnis ATCC 21756
11 reactions and 1 gene.
The model file names no subsystems; reactions are grouped by the subsystem or pathway that their identifiers have in BiGG, VMH, KEGG or MetaCyc, so a group may be only a fragment of its pathway.

1. FASm220
   3 H+ + (S)-Methylmalonyl-CoA + 2 NADPH + Arachidic acid -> CO2 + CoA + H2O + 2 NADP+ + Methyl behenic acid  (cytosol)
   Genes: B7G68_RS06660

2. FASm240
   3 H+ + (S)-Methylmalonyl-CoA + 2 NADPH + Methyl behenic acid -> CO2 + CoA + H2O + 2 NADP+ + Dimethyl lignoceric acid  (cytosol)
   Genes: B7G68_RS06660

3. FASm260
   3 H+ + (S)-Methylmalonyl-CoA + 2 NADPH + Dimethyl lignoceric acid -> CO2 + CoA + H2O + 2 NADP+ + Tri-methyl hexacosanoate  (cytosol)
   Genes: B7G68_RS06660

4. FASm280
   3 H+ + (S)-Methylmalonyl-CoA + 2 NADPH + Tri-methyl hexacosanoate -> CO2 + CoA + H2O + 2 NADP+ + Tetra-methyl octacosanoate  (cytosol)
   Genes: B7G68_RS06660

5. PDIMAS
   2 H+ + 2 Tetra-methyl octacosanoate + Phthiocerol A -> 2 H2O + Phthiocerol dimycocerosate A (Mtb)  (cytosol)

6. GGLUCT2
   5 L Glutamyl L alanine -> L-Alanine + 5-Oxoproline  (cytosol)

7. ARACHTA
   Acyl carrier protein + Arachidyl coenzyme A <-> CoA + Eicosanoyl-ACP (n-C20:0)  (cytosol)

8. PREPTHS
   14 H+ + 2 Malonyl-CoA + 2 (S)-Methylmalonyl-CoA + 10 NADPH + Eicosanoyl-ACP (n-C20:0) -> 2 CO2 + 4 CoA + 5 H2O + 10 NADP+ + Phthiocerol precursor bound ACP  (cytosol)

9. PREPHACPH
   H2O + Phthiocerol precursor bound ACP -> Acyl carrier protein + H+ + Phthiocerol precursor  (cytosol)

10. PHTHDLS
   H+ + Phthiocerol precursor -> CO2 + Phthiodolone  (cytosol)

11. PHTHS
   S-Adenosyl-L-methionine + NADPH + Phthiodolone -> S-Adenosyl-L-homocysteine + NADP+ + Phthiocerol A  (cytosol)